Pathway: Integrated stress response (ISR) signaling pathway - Entomomonas asaccharolytica
KEGG pathway eaz04156
Organism: Entomomonas asaccharolytica (Prokaryotes > Bacteria > other Gammaproteobacteria > Entomomonas)
The steps and any description are KEGG's general ones. This genome's genes are matched to them by orthology.
Class: Cellular Processes > Cell growth and death

Genes
htpG (JHT90_02595): molecular chaperone HtpG [K04079]
JHT90_14820: ATP-binding protein [K04079]
JHT90_04020: tRNA-Met [K14230]
JHT90_08370: tRNA-Ile [K14230]
JHT90_13930: tRNA-Met [K14230]
dnaK (JHT90_14515): molecular chaperone DnaK [K04043]
groL (JHT90_01370): chaperonin GroEL [K04077; EC 5.6.1.7]
